L-glutamate degradation via mesaconate pathway in Prevotella nigrescens CC14M

Class: Amino-acid degradation. Proteins placed by automatic annotation (unreviewed entries).

Sub-pathway: acetate and pyruvate from L-glutamate
Step 1 of 4: methylaspartate mutase (EC 5.4.99.1). Genes: glmS (HMPREF1173_01026, V8CNN7), glmE (HMPREF1173_01024, V8CQH3)
  (2S,3S)-3-methyl-L-aspartate = L-glutamate [RHEA:12857]
Step 2 of 4: methylaspartate ammonia-lyase (EC 4.3.1.2). Genes: HMPREF1173_01023 (V8CPQ9)
  (2S,3S)-3-methyl-L-aspartate = mesaconate + NH4(+) [RHEA:12829]
